One subsystem of EMBL GEMs Bartonella tribocorum CIP 105476, a genome-scale metabolic model of Bartonella tribocorum CIP 105476: 4 reactions and 2 genes.
The model file names no subsystems; reactions are grouped by the subsystem or pathway that their identifiers have in BiGG, VMH, KEGG or MetaCyc, so a group may be only a fragment of its pathway.

- Acetaldehyde + CoA + NAD+ ⇌ Acetyl-CoA + H+ + NADH in the cytosol. Acetaldehyde dehydrogenase (acetylating) (EC 1.2.1.10), no gene assigned.
- Acetate + ATP + CoA → Acetyl-CoA + AMP + Diphosphate in the cytosol. Acetyl-CoA synthetase (EC 6.2.1.1), encoded by WP_012232497.1.
- L-Lactate ⇌ D-Lactate in the cytosol. Lactate racemase (EC 5.1.2.1), no gene assigned.
- H+ + Oxaloacetate → CO2 + Pyruvate in the cytosol. Oxaloacetate decarboxylase (EC 4.1.1.3), encoded by WP_012232154.1.

Genes: WP_012232497.1, WP_012232154.1

Subsystem: Pyruvate metabolism